# Chromatin organisation > chromatin structure > DNA wrapping > histone (H2B)

Organism: Cucumis sativus
Source: MapMan bin assignment (MapMan store resource 536)

Genes assigned to this bin (7):
- csav3_1g014110
- csav3_3g035090
- csav3_6g040150
- csav3_6g017150
- csav3_1g014090
- csav3_1g014160
- csav3_1g014270

Identifier: 12.1.1.2
Parent bin: Chromatin organisation > chromatin structure > DNA wrapping
